One subsystem of AGORA2 Pseudomonas putida DLL E4, a genome-scale metabolic model of Pseudomonas putida DLL E4, version 2.01: 45 reactions and 42 genes.
Reactions are grouped by the subsystem they have in other AGORA2 strains.

- (R)-2,3-Dihydroxy-3-methylpentanoate + NADP+ <=> (R)-3-Hydroxy-3-methyl-2-oxopentanoate + H+ + NADPH in the cytoplasm. (R)-2,3-Dihydroxy-3-methylpentanoate:NADP+ oxidoreductase (EC 1.1.1.86), encoded by Pseudomonas_putida_DLL_E4__.RAST.CDS.5184. MetaNetX MNXR83171.
- (S)-2-Aceto-2-hydroxybutanoate <=> (R)-3-Hydroxy-3-methyl-2-oxopentanoate in the cytoplasm. (S)-2-Aceto-2-hydroxybutanoate isomerase (EC 1.1.1.86, 5.4.99.3), encoded by Pseudomonas_putida_DLL_E4__.RAST.CDS.5184. MetaNetX MNXR76597.
- 2-methylbutanoyl-CoA(4-) + dihydrolipoamide <=> S-(2-Methylbutanoyl)-dihydrolipoamide + CoA in the cytoplasm. (S)-2-methylbutanoyl-CoA:enzyme N6-(dihydrolipoyl)lysine S-(2-methylbutanoyl)transferase (EC 2.3.1.168), encoded by Pseudomonas_putida_DLL_E4__.RAST.CDS.4480. MetaNetX MNXR80058.
- dihydrolipoamide + Isovaleryl-CoA <=> S-(2-Methylbutanoyl)-dihydrolipoamide + CoA in the cytoplasm. 3-methylbutanoyl-CoA:enzyme N6-(dihydrolipoyl)lysine (EC 2.3.1.168), encoded by Pseudomonas_putida_DLL_E4__.RAST.CDS.4480. MetaNetX MNXR80105.
- 2-Methyl-1-hydroxybutyl-TPP + lipoamide <=> S-(2-Methylbutanoyl)-dihydrolipoamide + Thiamine diphosphate in the cytoplasm. LPAMMBT2 (EC 1.2.4.4), encoded by Pseudomonas_putida_DLL_E4__.RAST.CDS.4479 and Pseudomonas_putida_DLL_E4__.RAST.CDS.4478. MetaNetX MNXR80309.
- 3-methyl-2-oxobutanoate + H+ + Thiamine diphosphate => 2-Methyl-1-hydroxypropyl-TPP + CO2 in the cytoplasm. Branched-chain alpha-keto acid dehydrogenase, E1 component, beta subunit (EC 1.2.4.4), encoded by Pseudomonas_putida_DLL_E4__.RAST.CDS.4479 and Pseudomonas_putida_DLL_E4__.RAST.CDS.4478. MetaNetX MNXR75110.
- 2-Methyl-1-hydroxypropyl-TPP + lipoamide <=> S-(2-Methylpropanoyl)-dihydrolipoamide + Thiamine diphosphate in the cytoplasm. LPAMMPT (EC 1.2.4.4), encoded by Pseudomonas_putida_DLL_E4__.RAST.CDS.4479 and Pseudomonas_putida_DLL_E4__.RAST.CDS.4478. MetaNetX MNXR80306.
- dihydrolipoamide + isobutyryl-CoA(4-) <=> S-(2-Methylpropanoyl)-dihydrolipoamide + CoA in the cytoplasm. 2-methylpropanoyl-coa[c]:enzyme N6-(dihydrolipoyl)lysine (EC 2.3.1.168), encoded by Pseudomonas_putida_DLL_E4__.RAST.CDS.4480. MetaNetX MNXR79575.
- 3-methyl-2-oxopentanoate + H+ + Thiamine diphosphate => 2-Methyl-1-hydroxybutyl-TPP + CO2 in the cytoplasm. 3 methyl 2 oxopentanoate decarboxylase (EC 1.2.4.4), encoded by Pseudomonas_putida_DLL_E4__.RAST.CDS.4478 and Pseudomonas_putida_DLL_E4__.RAST.CDS.4479. MetaNetX MNXR80308.
- 4-methyl-2-oxopentanoate + H+ + Thiamine diphosphate => 3-Methyl-1-hydroxybutyl-TPP + CO2 in the cytoplasm. 4-methyl-2-oxopentanoate decarboxylase (EC 1.2.4.4), encoded by Pseudomonas_putida_DLL_E4__.RAST.CDS.4479 and Pseudomonas_putida_DLL_E4__.RAST.CDS.4478. MetaNetX MNXR75112.
- 3-Methyl-1-hydroxybutyl-TPP + lipoamide <=> S-(3-Methylbutanoyl)-dihydrolipoamide + Thiamine diphosphate in the cytoplasm. LPAMMBT (EC 1.2.4.4), encoded by Pseudomonas_putida_DLL_E4__.RAST.CDS.4478 and Pseudomonas_putida_DLL_E4__.RAST.CDS.4479. MetaNetX MNXR80307.
- 2-Oxobutanoate + Hydroxy ethyl Thiamin diphosphate <=> (S)-2-Aceto-2-hydroxybutanoate + Thiamine diphosphate in the cytoplasm. (S)-2-Aceto-2-hydroxybutanoate pyruvate-lyase (carboxylating) (EC 2.2.1.6), encoded by Pseudomonas_putida_DLL_E4__.RAST.CDS.5185 and Pseudomonas_putida_DLL_E4__.RAST.CDS.5186. MetaNetX MNXR79679.
- H+ + Pyruvate + Thiamine diphosphate => CO2 + Hydroxy ethyl Thiamin diphosphate in the cytoplasm. pyruvatethiamin diphosphate acetaldehydetransferase (EC 2.2.1.6), encoded by (Pseudomonas_putida_DLL_E4__.RAST.CDS.5185 and Pseudomonas_putida_DLL_E4__.RAST.CDS.5186) or Pseudomonas_putida_DLL_E4__.RAST.CDS.348. MetaNetX MNXR73600.
- (S)-2-Acetolactate + Thiamine diphosphate <=> Hydroxy ethyl Thiamin diphosphate + Pyruvate in the cytoplasm. 2-Acetolactate pyruvate-lyase (carboxylating) (EC 2.2.1.6), encoded by Pseudomonas_putida_DLL_E4__.RAST.CDS.5186 and Pseudomonas_putida_DLL_E4__.RAST.CDS.5185. MetaNetX MNXR70454.
- Pyruvate + L-valine <=> 3-methyl-2-oxobutanoate + L-alanine in the cytoplasm. Valine-pyruvate aminotransferase, reversible (EC 2.6.1.66), encoded by Pseudomonas_putida_DLL_E4__.RAST.CDS.3637 or Pseudomonas_putida_DLL_E4__.RAST.CDS.5198. MetaNetX MNXR5342.
- 3-Carboxy-3-hydroxy-4-methylpentanoate + CoA + H+ <=> 3-methyl-2-oxobutanoate + Acetyl-CoA + H2O in the cytoplasm. 3-methyl-2-oxobutanoate synthase (EC 2.3.3.13, 4.1.3.12), encoded by Pseudomonas_putida_DLL_E4__.RAST.CDS.2662 or Pseudomonas_putida_DLL_E4__.RAST.CDS.1053 or Pseudomonas_putida_DLL_E4__.RAST.CDS.1388. MetaNetX MNXR3135.
- H2O + NAD+ + L-valine <=> 3-methyl-2-oxobutanoate + H+ + NADH + Ammonium in the cytoplasm. Valine dehydrogenase (NAD+) (EC 1.4.1.23), encoded by Pseudomonas_putida_DLL_E4__.RAST.CDS.5100. MetaNetX MNXR93715.
- 2-Oxoglutarate + L-valine <=> 3-methyl-2-oxobutanoate + L-glutamate in the cytoplasm. Valine Transaminase (EC 2.6.1.42, 2.6.1.6), encoded by Pseudomonas_putida_DLL_E4__.RAST.CDS.2979. KEGG R01214; MetaNetX MNXR96230.
- 2-Oxoglutarate + L-isoleucine <=> 3-methyl-2-oxopentanoate + L-glutamate in the cytoplasm. Isoleucine Transaminase (EC 2.6.1.42), encoded by Pseudomonas_putida_DLL_E4__.RAST.CDS.2979. Rhea 24804; KEGG R02199; MetaNetX MNXR96228.
- 2-Oxoglutarate + L-leucine <=> 4-methyl-2-oxopentanoate + L-glutamate in the cytoplasm. Leucine Transaminase (EC 2.6.1.42, 2.6.1.6, 2.6.1.67), encoded by Pseudomonas_putida_DLL_E4__.RAST.CDS.2979. Rhea 18324; KEGG R01090; MetaNetX MNXR96229.
- 4-methyl-2-oxopentanoate + CoA + NAD+ <=> CO2 + Isovaleryl-CoA + NADH in the cytoplasm. 2-oxoisovalerate dehydrogenase (acylating; 4-methyl-2-oxopentaoate) (EC 1.2.1.25), no gene assigned. MetaNetX MNXR3955.
- FAD + Isovaleryl-CoA <=> 3-methylbut-2-enoyl-CoA(4-) + FADH2 in the cytoplasm. 3-Methylbutanoyl-CoA:(acceptor) 2,3-oxidoreductase (EC 1.3.8.4), encoded by Pseudomonas_putida_DLL_E4__.RAST.CDS.4132. MetaNetX MNXR81484.
- 3-methylbut-2-enoyl-CoA(4-) + ATP + Bicarbonate <=> trans-3-methylglutaconyl-CoA(5-) + ADP + H+ + phosphate in the cytoplasm. Methylcrotonyl-CoA carboxylase (EC 6.4.1.4), encoded by Pseudomonas_putida_DLL_E4__.RAST.CDS.4135 or (unknown gene and Pseudomonas_putida_DLL_E4__.RAST.CDS.4133). MetaNetX MNXR3438.
- Hydroxymethylglutaryl-CoA <=> trans-3-methylglutaconyl-CoA(5-) + H2O in the cytoplasm. (S)-3-Hydroxy-3-methylglutaryl-CoA hydro-lyase (EC 4.2.1.18), encoded by Pseudomonas_putida_DLL_E4__.RAST.CDS.4134. MetaNetX MNXR3519.
- S-Acetyldihydrolipoamide + Thiamine diphosphate => Hydroxy ethyl Thiamin diphosphate + lipoamide in the cytoplasm. Lipoamide synthase (EC 1.2.4.1), encoded by Pseudomonas_putida_DLL_E4__.RAST.CDS.348. MetaNetX MNXR79609.
- 2-methylbutanoyl-CoA(4-) + FAD <=> 2-methylcrotonoyl-CoA(4-) + FADH2 in the cytoplasm. (S)-2-methylbutanoyl-coa[c]:acceptor 2,3-oxidoreductase (EC 1.3.8.1, 1.3.8.7, 1.3.99.12), encoded by Pseudomonas_putida_DLL_E4__.RAST.CDS.2166. MetaNetX MNXR81481.
- (S)-3-Hydroxyisobutyryl-CoA + H2O => 3-hydroxy-2-methylpropanoate + CoA + H+ in the cytoplasm. 3-hydroxyisobutyryl-CoA hydrolase (EC 3.1.2.4), encoded by Pseudomonas_putida_DLL_E4__.RAST.CDS.3409. MetaNetX MNXR32754.
- 3-hydroxy-2-methylpropanoate + NAD+ => 2-methyl-3-oxopropanoate + H+ + NADH in the cytoplasm. 3 hydroxyisobutyrate dehydrogenase (EC 1.1.1.31), encoded by Pseudomonas_putida_DLL_E4__.RAST.CDS.5171 or Pseudomonas_putida_DLL_E4__.RAST.CDS.5166 or Pseudomonas_putida_DLL_E4__.RAST.CDS.304 or Pseudomonas_putida_DLL_E4__.RAST.CDS.2082. MetaNetX MNXR2960.
- 2-methyl-3-oxopropanoate + CoA + NAD+ => CO2 + NADH + Propanoyl-CoA in the cytoplasm. methylmalonate-semialdehyde dehydrogenase (EC 1.2.1.27), encoded by Pseudomonas_putida_DLL_E4__.RAST.CDS.624 or Pseudomonas_putida_DLL_E4__.RAST.CDS.5167 or Pseudomonas_putida_DLL_E4__.RAST.CDS.2794 or Pseudomonas_putida_DLL_E4__.RAST.CDS.5172. MetaNetX MNXR3609.
- 2 2-methylbutanoyl-CoA(4-) + O2 => 2 2-methylcrotonoyl-CoA(4-) + 2 H2O in the cytoplasm. (S)-2-methylbutanoyl-CoA:oxygen 2,3-oxidoreductase (EC 1.3.8.1), encoded by Pseudomonas_putida_DLL_E4__.RAST.CDS.2168 or Pseudomonas_putida_DLL_E4__.RAST.CDS.2780 or Pseudomonas_putida_DLL_E4__.RAST.CDS.3574 or Pseudomonas_putida_DLL_E4__.RAST.CDS.3641 or Pseudomonas_putida_DLL_E4__.RAST.CDS.1898 or Pseudomonas_putida_DLL_E4__.RAST.CDS.3410. MetaNetX MNXR79601.
- 2 isobutyryl-CoA(4-) + O2 => 2 2-Methylprop-2-enoyl-CoA + 2 H2O in the cytoplasm. acyl-CoA dehydrogenase (Isobutiryl-CoA) (EC 1.3.8.1), encoded by Pseudomonas_putida_DLL_E4__.RAST.CDS.3410 or Pseudomonas_putida_DLL_E4__.RAST.CDS.1898 or Pseudomonas_putida_DLL_E4__.RAST.CDS.3641 or Pseudomonas_putida_DLL_E4__.RAST.CDS.3574 or Pseudomonas_putida_DLL_E4__.RAST.CDS.2168 or Pseudomonas_putida_DLL_E4__.RAST.CDS.2780. MetaNetX MNXR428.
- FAD + isobutyryl-CoA(4-) <=> 2-Methylprop-2-enoyl-CoA + FADH2 in the cytoplasm. 2-Methylpropanoyl-coa[c]:(acceptor) 2,3-oxidoreductase (EC 1.3.8.1, 1.3.8.7, 1.3.99.12), encoded by Pseudomonas_putida_DLL_E4__.RAST.CDS.2166. MetaNetX MNXR81485.
- (R)-2,3-Dihydroxy-3-methylbutanoate => 3-methyl-2-oxobutanoate + H2O in the cytoplasm. dihydroxy-acid dehydratase (2,3-dihydroxy-3-methylbutanoate) (EC 4.2.1.9), encoded by Pseudomonas_putida_DLL_E4__.RAST.CDS.5653. MetaNetX MNXR68691.
- (R)-2,3-Dihydroxy-3-methylpentanoate => 3-methyl-2-oxopentanoate + H2O in the cytoplasm. Dihydroxy-acid dehydratase (2,3-dihydroxy-3-methylpentanoate) (EC 4.2.1.9), encoded by Pseudomonas_putida_DLL_E4__.RAST.CDS.5653. MetaNetX MNXR79704.
- 3-Carboxy-2-hydroxy-4-methylpentanoate + NAD+ <=> 3-Carboxy-4-methyl-2-oxopentanoate + H+ + NADH in the cytoplasm. 3-isopropylmalate dehydrogenase (EC 1.1.1.85), encoded by Pseudomonas_putida_DLL_E4__.RAST.CDS.1952. MetaNetX MNXR3132.
- 3-Carboxy-2-hydroxy-4-methylpentanoate <=> 2-Isopropylmaleate + H2O in the cytoplasm. 3-isopropylmalate dehydratase (EC 4.2.1.33), encoded by Pseudomonas_putida_DLL_E4__.RAST.CDS.1950 or Pseudomonas_putida_DLL_E4__.RAST.CDS.1949 or (Pseudomonas_putida_DLL_E4__.RAST.CDS.1950 and Pseudomonas_putida_DLL_E4__.RAST.CDS.1949). MetaNetX MNXR3134.
- 2-Isopropylmaleate + H2O <=> 3-Carboxy-3-hydroxy-4-methylpentanoate in the cytoplasm. 2-isopropylmalate hydratase (EC 4.2.1.33), encoded by Pseudomonas_putida_DLL_E4__.RAST.CDS.1950 or Pseudomonas_putida_DLL_E4__.RAST.CDS.1949 or (Pseudomonas_putida_DLL_E4__.RAST.CDS.1949 and Pseudomonas_putida_DLL_E4__.RAST.CDS.1950). MetaNetX MNXR3133.
- (R)-2,3-Dihydroxy-3-methylbutanoate + NADP+ <=> (S)-2-Acetolactate + H+ + NADPH in the cytoplasm. ketol-acid reductoisomerase (2,3-dihydroxy-3-methylbutanoate) (EC 1.1.1.86), encoded by Pseudomonas_putida_DLL_E4__.RAST.CDS.5184. MetaNetX MNXR69294.
- (S)-2-Acetolactate <=> 2-Oxo-3-hydroxyisovalerate in the cytoplasm. (S)-2-Acetolactate isomerase (EC 5.4.99.3, 1.1.1.86), encoded by Pseudomonas_putida_DLL_E4__.RAST.CDS.5184. MetaNetX MNXR74397.
- (R)-2,3-Dihydroxy-3-methylbutanoate + NADP+ <=> 2-Oxo-3-hydroxyisovalerate + H+ + NADPH in the cytoplasm. ketol-acid reductoisomerase (2,3-dihydroxy-3-methylbutanoate) (EC 1.1.1.86), encoded by Pseudomonas_putida_DLL_E4__.RAST.CDS.5184. MetaNetX MNXR74267.
- H2O + L-leucine + NAD+ => 4-methyl-2-oxopentanoate + H+ + NADH + Ammonium in the cytoplasm. L-leucine:NAD+ oxidoreductase(deaminating) irreversible, encoded by Pseudomonas_putida_DLL_E4__.RAST.CDS.5100.
- H2O + L-isoleucine + NAD+ => 3-methyl-2-oxopentanoate + H+ + NADH + Ammonium in the cytoplasm. ile-L[c]:nad[c]+ oxidoreductase(deaminating) irreversible, encoded by Pseudomonas_putida_DLL_E4__.RAST.CDS.5100.
- 2-methylacetoacetyl-CoA(4-) + CoA => Acetyl-CoA + Propanoyl-CoA in the cytoplasm. 2-Methylacetyl-CoA thiolase (EC 2.3.1.16), encoded by Pseudomonas_putida_DLL_E4__.RAST.CDS.2167 or Pseudomonas_putida_DLL_E4__.RAST.CDS.608 or Pseudomonas_putida_DLL_E4__.RAST.CDS.2083 or Pseudomonas_putida_DLL_E4__.RAST.CDS.3676. MetaNetX MNXR342.
- CoA + 3-oxopropanoate + NAD+ => Acetyl-CoA + CO2 + NADH in the cytoplasm. methylmalonate-semialdehyde dehydrogenase (malonic semialdehyde) (EC 1.2.1.27), encoded by Pseudomonas_putida_DLL_E4__.RAST.CDS.5167 or Pseudomonas_putida_DLL_E4__.RAST.CDS.624 or Pseudomonas_putida_DLL_E4__.RAST.CDS.2794 or Pseudomonas_putida_DLL_E4__.RAST.CDS.5172. MetaNetX MNXR3607.
- Acetoacetate + Succinyl-CoA => Acetoacetyl-CoA + Succinate in the cytoplasm. 3-oxoacid CoA-transferase (Succinyl-CoA: acetoacetate) (EC 2.8.3.5), no gene assigned.

Genes: Pseudomonas_putida_DLL_E4__.RAST.CDS.5184, Pseudomonas_putida_DLL_E4__.RAST.CDS.4480, Pseudomonas_putida_DLL_E4__.RAST.CDS.2166, Pseudomonas_putida_DLL_E4__.RAST.CDS.3409, Pseudomonas_putida_DLL_E4__.RAST.CDS.4479, Pseudomonas_putida_DLL_E4__.RAST.CDS.4478, Pseudomonas_putida_DLL_E4__.RAST.CDS.2662, Pseudomonas_putida_DLL_E4__.RAST.CDS.1053, Pseudomonas_putida_DLL_E4__.RAST.CDS.1388, Pseudomonas_putida_DLL_E4__.RAST.CDS.5185, Pseudomonas_putida_DLL_E4__.RAST.CDS.5186, Pseudomonas_putida_DLL_E4__.RAST.CDS.348, Pseudomonas_putida_DLL_E4__.RAST.CDS.2168, Pseudomonas_putida_DLL_E4__.RAST.CDS.2780, Pseudomonas_putida_DLL_E4__.RAST.CDS.3574, Pseudomonas_putida_DLL_E4__.RAST.CDS.3641, Pseudomonas_putida_DLL_E4__.RAST.CDS.1898, Pseudomonas_putida_DLL_E4__.RAST.CDS.3410, Pseudomonas_putida_DLL_E4__.RAST.CDS.4132, Pseudomonas_putida_DLL_E4__.RAST.CDS.5653, Pseudomonas_putida_DLL_E4__.RAST.CDS.5171, Pseudomonas_putida_DLL_E4__.RAST.CDS.5166, Pseudomonas_putida_DLL_E4__.RAST.CDS.304, Pseudomonas_putida_DLL_E4__.RAST.CDS.2082, Pseudomonas_putida_DLL_E4__.RAST.CDS.2979, Pseudomonas_putida_DLL_E4__.RAST.CDS.1952, Pseudomonas_putida_DLL_E4__.RAST.CDS.1950, Pseudomonas_putida_DLL_E4__.RAST.CDS.1949, Pseudomonas_putida_DLL_E4__.RAST.CDS.5100, Pseudomonas_putida_DLL_E4__.RAST.CDS.2167, Pseudomonas_putida_DLL_E4__.RAST.CDS.608, Pseudomonas_putida_DLL_E4__.RAST.CDS.2083, Pseudomonas_putida_DLL_E4__.RAST.CDS.3676, Pseudomonas_putida_DLL_E4__.RAST.CDS.4135, Pseudomonas_putida_DLL_E4__.RAST.CDS.4133, Pseudomonas_putida_DLL_E4__.RAST.CDS.4134, Pseudomonas_putida_DLL_E4__.RAST.CDS.624, Pseudomonas_putida_DLL_E4__.RAST.CDS.5167, Pseudomonas_putida_DLL_E4__.RAST.CDS.2794, Pseudomonas_putida_DLL_E4__.RAST.CDS.5172, Pseudomonas_putida_DLL_E4__.RAST.CDS.3637, Pseudomonas_putida_DLL_E4__.RAST.CDS.5198

Subsystem: Valine, leucine, and isoleucine metabolism